Organism: Olea europaea
Source: MapMan bin assignment (PLAZA 5.0)

Subgroup 1 (3):
Oeu005684.2, Oeu016328.1, Oeu022180.1

Subgroup 2 (5):
Oeu001349.1, Oeu010295.1, Oeu014957.1, Oeu027982.1, Oeu043375.1

Subgroup 3 (10):
Oeu002804.1, Oeu008981.1, Oeu052676.2, Oeu050065.1, Oeu001947.1, Oeu060346.3, Oeu056021.1, Oeu051668.1, Oeu052001.1, Oeu056974.1

Subgroup 4 (65):
Oeu022577.1, Oeu056201.1, Oeu010236.1, Oeu017968.1, Oeu058828.1, Oeu009603.2, Oeu019111.2, Oeu029373.1, Oeu053968.1, Oeu011175.1, Oeu034166.3, Oeu063282.1, Oeu019332.1, Oeu011582.1, Oeu063219.1, Oeu020772.1, Oeu013967.1, Oeu011507.1, Oeu054396.1, Oeu046956.1, Oeu061502.1, Oeu011849.1, Oeu027317.1, Oeu061501.1, Oeu056233.1,
Oeu063271.1, Oeu062765.1, Oeu050457.2, Oeu052535.2, Oeu013584.1, Oeu063871.1, Oeu059152.2, Oeu037836.1, Oeu001439.1, Oeu049235.1, Oeu062392.1, Oeu051908.1, Oeu024927.1, Oeu032201.1, Oeu019203.1, Oeu059786.1, Oeu038658.1, Oeu022391.1, Oeu055234.1, Oeu005852.1, Oeu048602.1, Oeu042968.1, Oeu054153.1, Oeu054154.1, Oeu012662.1,
Oeu039997.1, Oeu024493.1, Oeu016227.1, Oeu044443.1, Oeu015485.2, Oeu019086.2, Oeu011401.1, Oeu032888.1, Oeu014705.1, Oeu043697.1, Oeu062144.1, Oeu056234.1, Oeu063565.1, Oeu011506.1, Oeu045827.2

Subgroup 5 (153):
Oeu000567.1, Oeu000876.1, Oeu000988.1, Oeu001343.2, Oeu001472.1, Oeu001751.1, Oeu002428.1, Oeu004172.1, Oeu004543.1, Oeu005528.1, Oeu005939.1, Oeu006240.1, Oeu006341.1, Oeu006699.1, Oeu007303.1, Oeu007358.1, Oeu007579.1, Oeu008366.1, Oeu008776.2, Oeu009080.2, Oeu009251.1, Oeu009514.1, Oeu010564.1, Oeu010594.1, Oeu010640.1,
Oeu010920.1, Oeu011991.1, Oeu012393.1, Oeu012954.1, Oeu013454.1, Oeu013482.1, Oeu014128.3, Oeu014829.1, Oeu015215.1, Oeu015322.1, Oeu015467.1, Oeu016051.1, Oeu016079.1, Oeu016869.1, Oeu016999.1, Oeu017400.1, Oeu017512.1, Oeu018161.1, Oeu018696.1, Oeu018900.1, Oeu019280.2, Oeu019511.1, Oeu019574.1, Oeu019897.1, Oeu020657.1,
Oeu021388.1, Oeu021439.1, Oeu022082.1, Oeu022166.1, Oeu022490.1, Oeu022554.3, Oeu022695.1, Oeu023738.1, Oeu024682.1, Oeu024683.1, Oeu024963.2, Oeu024964.1, Oeu025348.1, Oeu025582.1, Oeu025864.1, Oeu026366.1, Oeu026927.2, Oeu026979.1, Oeu026981.1, Oeu027181.1, Oeu027919.1, Oeu028316.1, Oeu030887.1, Oeu031087.1, Oeu031175.1,
Oeu031562.1, Oeu031610.1, Oeu031710.1, Oeu031849.1, Oeu031851.1, Oeu031980.1, Oeu032370.1, Oeu032761.1, Oeu033271.2, Oeu033569.1, Oeu033967.1, Oeu034430.1, Oeu034917.1, Oeu034918.1, Oeu036089.1, Oeu036168.1, Oeu036366.1, Oeu037415.1, Oeu037788.1, Oeu037986.1, Oeu038004.1, Oeu038489.1, Oeu039024.1, Oeu039172.1, Oeu039477.1,
Oeu042116.1, Oeu042340.1, Oeu042767.1, Oeu042938.1, Oeu043342.1, Oeu043739.1, Oeu043916.1, Oeu043917.1, Oeu044009.1, Oeu044223.1, Oeu044230.1, Oeu045177.1, Oeu045739.1, Oeu045740.1, Oeu045901.1, Oeu046284.1, Oeu047654.1, Oeu047655.1, Oeu047658.1, Oeu048353.1, Oeu049003.1, Oeu049419.1, Oeu049993.1, Oeu050094.1, Oeu051322.1,
Oeu051451.1, Oeu052799.2, Oeu053299.3, Oeu054359.1, Oeu054484.1, Oeu054485.1, Oeu054676.1, Oeu056331.1, Oeu056661.1, Oeu057712.1, Oeu057812.1, Oeu058609.1, Oeu058829.1, Oeu059561.1, Oeu059854.2, Oeu060098.1, Oeu060566.1, Oeu060608.1, Oeu060765.1, Oeu060909.1, Oeu061635.3, Oeu062368.1, Oeu062667.1, Oeu062772.1, Oeu063073.1,
Oeu063318.1, Oeu063898.1, Oeu064903.1

Subgroup 6 (18):
Oeu001265.1, Oeu002101.1, Oeu004308.2, Oeu007714.1, Oeu008470.1, Oeu014958.2, Oeu022758.1, Oeu030178.1, Oeu035832.1, Oeu035833.1, Oeu038158.1, Oeu044329.1, Oeu044799.3, Oeu047296.2, Oeu047392.1, Oeu047427.1, Oeu050339.1, Oeu054875.1

Subgroup 7 (16):
Oeu000896.1, Oeu000897.1, Oeu004949.3, Oeu007894.1, Oeu008702.1, Oeu015687.1, Oeu023943.1, Oeu035107.1, Oeu040309.1, Oeu040722.1, Oeu041054.1, Oeu043239.1, Oeu047424.1, Oeu057581.1, Oeu058538.1, Oeu060986.1

Subgroup 8 (5):
Oeu001299.2, Oeu009883.1, Oeu020368.1, Oeu050692.2, Oeu058426.1

Subgroup 9 (6):
Oeu026086.1, Oeu049548.1, Oeu026085.1, Oeu011182.2, Oeu044812.1, Oeu029293.3

Subgroup 10 (1):
Oeu036067.1

Subgroup 11 (5):
Oeu010951.1, Oeu014035.1, Oeu015422.1, Oeu019472.1, Oeu021383.1

MapMan bin: Protein homeostasis > ubiquitin-proteasome system > ubiquitin-fold protein conjugation > ubiquitin conjugation (ubiquitylation) > ubiquitin-ligase E3 activities > RING-domain E3 ligase activities
Identifier: 19.2.2.1.4.3
Parent bin: Protein homeostasis > ubiquitin-proteasome system > ubiquitin-fold protein conjugation > ubiquitin conjugation (ubiquitylation) > ubiquitin-ligase E3 activities
Child terms with annotated genes: Protein homeostasis > ubiquitin-proteasome system > ubiquitin-fold protein conjugation > ubiquitin conjugation (ubiquitylation) > ubiquitin-ligase E3 activities > RING-domain E3 ligase activities > RING-C2-class E3 ligase (3); Protein homeostasis > ubiquitin-proteasome system > ubiquitin-fold protein conjugation > ubiquitin conjugation (ubiquitylation) > ubiquitin-ligase E3 activities > RING-domain E3 ligase activities > E3 ubiquitin ligase (LOG2/LUL) (5); Protein homeostasis > ubiquitin-proteasome system > ubiquitin-fold protein conjugation > ubiquitin conjugation (ubiquitylation) > ubiquitin-ligase E3 activities > RING-domain E3 ligase activities > E3 ubiquitin ligase (BRG) (10); Protein homeostasis > ubiquitin-proteasome system > ubiquitin-fold protein conjugation > ubiquitin conjugation (ubiquitylation) > ubiquitin-ligase E3 activities > RING-domain E3 ligase activities > RING-HC-class E3 ligase (65); Protein homeostasis > ubiquitin-proteasome system > ubiquitin-fold protein conjugation > ubiquitin conjugation (ubiquitylation) > ubiquitin-ligase E3 activities > RING-domain E3 ligase activities > RING-H2-class ligase activities (153); Protein homeostasis > ubiquitin-proteasome system > ubiquitin-fold protein conjugation > ubiquitin conjugation (ubiquitylation) > ubiquitin-ligase E3 activities > RING-domain E3 ligase activities > RING-v-class E3 ligase (18); Protein homeostasis > ubiquitin-proteasome system > ubiquitin-fold protein conjugation > ubiquitin conjugation (ubiquitylation) > ubiquitin-ligase E3 activities > RING-domain E3 ligase activities > E3 ubiquitin ligase (SINA) (16); Protein homeostasis > ubiquitin-proteasome system > ubiquitin-fold protein conjugation > ubiquitin conjugation (ubiquitylation) > ubiquitin-ligase E3 activities > RING-domain E3 ligase activities > E3 ubiquitin ligase (DA2) (5); Protein homeostasis > ubiquitin-proteasome system > ubiquitin-fold protein conjugation > ubiquitin conjugation (ubiquitylation) > ubiquitin-ligase E3 activities > RING-domain E3 ligase activities > E3 ubiquitin ligase (PIR) (6); Protein homeostasis > ubiquitin-proteasome system > ubiquitin-fold protein conjugation > ubiquitin conjugation (ubiquitylation) > ubiquitin-ligase E3 activities > RING-domain E3 ligase activities > E3 ubiquitin ligase (FLY) (1); Protein homeostasis > ubiquitin-proteasome system > ubiquitin-fold protein conjugation > ubiquitin conjugation (ubiquitylation) > ubiquitin-ligase E3 activities > RING-domain E3 ligase activities > E3 ubiquitin ligase (SNIPER) (5)
